O-Antigen nucleotide sugar biosynthesis - Campylobacter volucris
KEGG pathway cvo00541
Organism: Campylobacter volucris (Prokaryotes > Bacteria > Campylobacterota > Campylobacter)
Genes are placed on KEGG's reference pathway by orthology. The organism may not use every step.
Class: Metabolism > Glycan biosynthesis and metabolism

## CMP-Pse5Ac7Ac biosynthesis, UDP-GlcNAc => CMP-Pse5Ac7Ac (module M01007, complete in this genome)
1) UDP-N-acetyl-alpha-D-glucosamine => UDP-2-acetamido-2,6-dideoxy-beta-L-arabino-hexos-4-ulose. UDP-N-acetyl-alpha-D-glucosamine <=> UDP-2-acetamido-2,6-dideoxy-beta-L-arabino-hexos-4-ulose + H2O (R09697, EC 4.2.1.115). Catalysed by UDP-N-acetylglucosamine 4,6-dehydratase: pseB (CVOL_1277).
2) UDP-2-acetamido-2,6-dideoxy-beta-L-arabino-hexos-4-ulose => UDP-4-amino-4,6-dideoxy-N-acetyl-beta-L-altrosamine. UDP-4-amino-4,6-dideoxy-N-acetyl-beta-L-altrosamine + 2-Oxoglutarate <=> UDP-2-acetamido-2,6-dideoxy-beta-L-arabino-hexos-4-ulose + L-Glutamate (R09825, EC 2.6.1.92). Catalysed by UDP-4-amino-4,6-dideoxy-L-N-acetyl-beta-L-altrosamine transaminase: pseC (CVOL_1278).
3) UDP-4-amino-4,6-dideoxy-N-acetyl-beta-L-altrosamine => UDP-2,4-bis(acetamido)-2,4,6-trideoxy-beta-L-altropyranose. UDP-4-amino-4,6-dideoxy-N-acetyl-beta-L-altrosamine + Acetyl-CoA <=> UDP-2,4-bis(acetamido)-2,4,6-trideoxy-beta-L-altropyranose + CoA (R09842, EC 2.3.1.202). Catalysed by UDP-4-amino-4,6-dideoxy-N-acetyl-beta-L-altrosamine N-acetyltransferase: CVOL_1308.
4) UDP-2,4-bis(acetamido)-2,4,6-trideoxy-beta-L-altropyranose => 2,4-Bis(acetamido)-2,4,6-trideoxy-beta-L-altropyranose. UDP-2,4-bis(acetamido)-2,4,6-trideoxy-beta-L-altropyranose + H2O <=> 2,4-Bis(acetamido)-2,4,6-trideoxy-beta-L-altropyranose + UDP (R09834, EC 3.6.1.57). Catalysed by UDP-2,4-diacetamido-2,4,6-trideoxy-beta-L-altropyranose hydrolase: pseG (CVOL_1307).
5) 2,4-Bis(acetamido)-2,4,6-trideoxy-beta-L-altropyranose => Pseudaminic acid. 2,4-Bis(acetamido)-2,4,6-trideoxy-beta-L-altropyranose + Phosphoenolpyruvate + H2O <=> Pseudaminic acid + Orthophosphate (R09841, EC 2.5.1.97). Catalysed by pseudaminic acid synthase: pseI (CVOL_0160).
6) Pseudaminic acid => CMP-pseudaminic acid. Pseudaminic acid + CTP <=> CMP-pseudaminic acid + Diphosphate (R09843, EC 2.7.7.81). Catalysed by pseudaminic acid cytidylyltransferase: pseF (CVOL_1304).

## Further reactions
* UDP-N-acetyl-alpha-D-glucosamine => UDP-2-acetamido-4-dehydro-2,6-dideoxyglucose. UDP-N-acetyl-alpha-D-glucosamine <=> UDP-2-acetamido-4-dehydro-2,6-dideoxyglucose + H2O (R10266, EC 4.2.1.135). Catalysed by UDP-N-acetylglucosamine 4,6-dehydratase: pglF (CVOL_1237).
* UDP-glucose => UDP-glucuronate. UDP-glucose + H2O + 2 NAD+ <=> UDP-glucuronate + 2 NADH + 2 H+ (R00286, EC 1.1.1.22). Catalysed by UDPglucose 6-dehydrogenase: CVOL_0294, CVOL_0301.
* D-Glucose 1-phosphate <=> CDP-glucose. CTP + D-Glucose 1-phosphate <=> Diphosphate + CDP-glucose (R00956, EC 2.7.7.33). Catalysed by glucose-1-phosphate cytidylyltransferase: CVOL_0299.
* UDP-2-acetamido-2-deoxy-alpha-D-ribo-hex-3-uluronate => UDP-2-acetamido-3-amino-2,3-dideoxy-alpha-D-glucuronate. UDP-2-acetamido-2-deoxy-alpha-D-ribo-hex-3-uluronate + L-Glutamate <=> UDP-2-acetamido-3-amino-2,3-dideoxy-alpha-D-glucuronate + 2-Oxoglutarate (R10141, EC 2.6.1.98). Catalysed by UDP-2-acetamido-2-deoxy-ribo-hexuluronate aminotransferase: CVOL_1045.
* dTDP-4-oxo-6-deoxy-D-glucose <=> dTDP-4-dehydro-beta-L-rhamnose (R06514, EC 5.1.3.13). Catalysed by dTDP-4-dehydrorhamnose 3,5-epimerase: CVOL_0302.
* D-Glucose 1-phosphate <=> UDP-glucose. UTP + D-Glucose 1-phosphate <=> Diphosphate + UDP-glucose (R00289, EC 2.7.7.9). Catalysed by UTP--glucose-1-phosphate uridylyltransferase: galU (CVOL_0245).
* N-Acetyl-alpha-D-glucosamine 1-phosphate => UDP-N-acetyl-alpha-D-glucosamine. UTP + N-Acetyl-alpha-D-glucosamine 1-phosphate <=> Diphosphate + UDP-N-acetyl-alpha-D-glucosamine (R00416, EC 2.7.7.23). Catalysed by bifunctional UDP-N-acetylglucosamine pyrophosphorylase / glucosamine-1-phosphate N-acetyltransferase: glmU (CVOL_0954).

## Other genes on the map
* gne (CVOL_1228): UDP-GlcNAc/Glc 4-epimerase [K01784; EC 5.1.3.2]

## Modules complete in this genome
* CMP-KDO biosynthesis, ribulose-5P => CMP-KDO (M00063)
* ADP-LDmanHep biosynthesis, sedoheptulose-7P => ADP-LDmanHep (M00064)
* CMP-Pse5Ac7Ac biosynthesis, UDP-GlcNAc => CMP-Pse5Ac7Ac (M01007)
* UDP-BacNAc4NAc biosynthesis, UDP-GlcNAc => UDP-BacNAc4NAc (M01010)
* CMP-Leg5Ac7Ac biosynthesis, UDP-BacNAc4NAc => CMP-Leg5Ac7Ac (M01011)
